Target: SLAMF7
Organism: Homo sapiens
Evidence: text mining, prediction, high-throughput screens or automatic expansion of pathway diagrams; not curated as such by hand
Identifier: Q9NQ25
Protein name: SLAM family member 7

Text-mined or predicted regulation:
1. Transcription factors without a cited paper, each regulates transcription of SLAMF7: CTCF, EGR1, ESR1, SPI1 [PAZAR, DoRothEA confidence D]; IRF4 [ARACNe-GTEx, ReMap, DoRothEA confidence C]; RBPJ, STAT1, ZBED1 [ReMap, DoRothEA confidence D]; TBX21 [ARACNe-GTEx, JASPAR, ReMap, DoRothEA confidence B]